Organism: Eutrema salsugineum
Source: PlantRegMap
Method: promoter scan with the factor's binding motif, no further support

Genes with the motif in their promoter (193):
Thhalv10000154m.g, Thhalv10000543m.g, Thhalv10000699m.g, Thhalv10000826m.g, Thhalv10000883m.g, Thhalv10001000m.g, Thhalv10001002m.g, Thhalv10001031m.g, Thhalv10001367m.g, Thhalv10001694m.g, Thhalv10001989m.g, Thhalv10002045m.g, Thhalv10002046m.g, Thhalv10002073m.g, Thhalv10002140m.g, Thhalv10002409m.g, Thhalv10002695m.g, Thhalv10002796m.g, Thhalv10002845m.g, Thhalv10003026m.g, Thhalv10003382m.g, Thhalv10003478m.g, Thhalv10003727m.g, Thhalv10003771m.g, Thhalv10003803m.g,
Thhalv10003830m.g, Thhalv10004026m.g, Thhalv10004078m.g, Thhalv10004308m.g, Thhalv10004391m.g, Thhalv10004561m.g, Thhalv10005209m.g, Thhalv10005574m.g, Thhalv10005776m.g, Thhalv10006033m.g, Thhalv10006192m.g, Thhalv10006254m.g, Thhalv10006343m.g, Thhalv10007397m.g, Thhalv10007556m.g, Thhalv10007698m.g, Thhalv10007722m.g, Thhalv10007888m.g, Thhalv10008686m.g, Thhalv10008738m.g, Thhalv10008749m.g, Thhalv10008832m.g, Thhalv10009049m.g, Thhalv10009142m.g, Thhalv10009653m.g,
Thhalv10009684m.g, Thhalv10009833m.g, Thhalv10009930m.g, Thhalv10010267m.g, Thhalv10010303m.g, Thhalv10010363m.g, Thhalv10010411m.g, Thhalv10010518m.g, Thhalv10010721m.g, Thhalv10010997m.g, Thhalv10010999m.g, Thhalv10011419m.g, Thhalv10011620m.g, Thhalv10011780m.g, Thhalv10012004m.g, Thhalv10012451m.g, Thhalv10012661m.g, Thhalv10012792m.g, Thhalv10012981m.g, Thhalv10013170m.g, Thhalv10013209m.g, Thhalv10013217m.g, Thhalv10013282m.g, Thhalv10013329m.g, Thhalv10013339m.g,
Thhalv10013724m.g, Thhalv10014590m.g, Thhalv10014727m.g, Thhalv10014733m.g, Thhalv10014735m.g, Thhalv10015324m.g, Thhalv10015337m.g, Thhalv10015447m.g, Thhalv10015597m.g, Thhalv10015647m.g, Thhalv10015760m.g, Thhalv10016220m.g, Thhalv10016246m.g, Thhalv10016306m.g, Thhalv10016403m.g, Thhalv10016439m.g, Thhalv10016485m.g, Thhalv10016502m.g, Thhalv10016554m.g, Thhalv10016625m.g, Thhalv10016638m.g, Thhalv10016680m.g, Thhalv10016881m.g, Thhalv10017002m.g, Thhalv10017433m.g,
Thhalv10017474m.g, Thhalv10017558m.g, Thhalv10017601m.g, Thhalv10017919m.g, Thhalv10018148m.g, Thhalv10018609m.g, Thhalv10018623m.g, Thhalv10018680m.g, Thhalv10018822m.g, Thhalv10018866m.g, Thhalv10018917m.g, Thhalv10019070m.g, Thhalv10019136m.g, Thhalv10019170m.g, Thhalv10019529m.g, Thhalv10019686m.g, Thhalv10019867m.g, Thhalv10020156m.g, Thhalv10020463m.g, Thhalv10020566m.g, Thhalv10020614m.g, Thhalv10020651m.g, Thhalv10020926m.g, Thhalv10020967m.g, Thhalv10021066m.g,
Thhalv10021107m.g, Thhalv10021230m.g, Thhalv10021339m.g, Thhalv10021491m.g, Thhalv10021519m.g, Thhalv10021554m.g, Thhalv10021610m.g, Thhalv10021835m.g, Thhalv10021866m.g, Thhalv10021897m.g, Thhalv10021949m.g, Thhalv10022033m.g, Thhalv10022112m.g, Thhalv10022148m.g, Thhalv10022157m.g, Thhalv10022671m.g, Thhalv10022697m.g, Thhalv10022752m.g, Thhalv10023099m.g, Thhalv10023316m.g, Thhalv10023416m.g, Thhalv10023484m.g, Thhalv10023489m.g, Thhalv10023576m.g, Thhalv10023589m.g,
Thhalv10023813m.g, Thhalv10023926m.g, Thhalv10023957m.g, Thhalv10024174m.g, Thhalv10024472m.g, Thhalv10024615m.g, Thhalv10024722m.g, Thhalv10024864m.g, Thhalv10024958m.g, Thhalv10025079m.g, Thhalv10025183m.g, Thhalv10025416m.g, Thhalv10025557m.g, Thhalv10026001m.g, Thhalv10026084m.g, Thhalv10026143m.g, Thhalv10026176m.g, Thhalv10026382m.g, Thhalv10026403m.g, Thhalv10026779m.g, Thhalv10026895m.g, Thhalv10026909m.g, Thhalv10026982m.g, Thhalv10027027m.g, Thhalv10027216m.g,
Thhalv10027454m.g, Thhalv10027495m.g, Thhalv10027526m.g, Thhalv10027540m.g, Thhalv10027636m.g, Thhalv10027675m.g, Thhalv10027921m.g, Thhalv10028377m.g, Thhalv10028627m.g, Thhalv10028646m.g, Thhalv10028801m.g, Thhalv10028818m.g, Thhalv10028875m.g, Thhalv10028986m.g, Thhalv10029044m.g, Thhalv10029128m.g, Thhalv10029291m.g, Thhalv10029436m.g

Regulon: Thhalv10008403m.g targets
